# Sulfur relay system - Pseudomonas denitrificans (nom. rej.)
KEGG pathway pden04122
Organism: Pseudomonas denitrificans (nom. rej.) (Prokaryotes > Bacteria > other Gammaproteobacteria > Halopseudomonas)
Projected from a reference pathway through KEGG orthologs, so not all of it need apply to this organism.
Class: Genetic Information Processing > Folding, sorting and degradation

Interactions and regulation (reference wiring, genes placed by orthology):
- F1C79_17165 [iscS] activates F1C79_15390 [TST]/F1C79_21015 [TST].
- F1C79_17165 [iscS] activates F1C79_16085 [tusA].
- F1C79_16085 [tusA] activates tusD.
- tusD activates tusC and F1C79_09755 [tusE].
- F1C79_09755 [tusE] activates mnmA by binding.
- F1C79_12410 [moaD]/F1C79_17905 [moaD] binds F1C79_19130 [moeB].
- F1C79_12410 [moaD]/F1C79_17905 [moaD] activates moaE.
- F1C79_17165 [iscS] activates F1C79_19130 [moeB].
- dsrH activates tusC.
- F1C79_17165 [iscS] activates thiI.

Genes:
- F1C79_17165: IscS subfamily cysteine desulfurase [K04487; EC 2.8.1.7]
- F1C79_15390: sulfurtransferase [K01011; EC 2.8.1.1, 2.8.1.2]
- F1C79_21015: sulfurtransferase [K01011; EC 2.8.1.1, 2.8.1.2]
- F1C79_16085: sulfurtransferase TusA family protein [K04085; EC 2.8.1.-]
- dsrH (F1C79_09750): sulfurtransferase complex subunit TusB [K07237]
- tusC (F1C79_09745): sulfurtransferase complex subunit TusC [K07236]
- tusD (F1C79_09740): sulfurtransferase complex subunit TusD [K07235; EC 2.8.1.-]
- [EC:2.8.1.-]
- F1C79_09755: TusE/DsrC/DsvC family sulfur relay protein [K11179; EC 2.8.1.-]
- mnmA (F1C79_09850): tRNA 2-thiouridine(34) synthase MnmA [K00566; EC 2.8.1.13]
- moaE (F1C79_17900): molybdopterin synthase catalytic subunit MoaE [K03635; EC 2.8.1.12]
- moaA (F1C79_02980): GTP 3',8-cyclase MoaA [K03639; EC 4.1.99.22]
- F1C79_13400: radical SAM protein [K03639; EC 4.1.99.22]
- moaA (F1C79_17815): GTP 3',8-cyclase MoaA [K03639; EC 4.1.99.22]
- F1C79_12410: MoaD/ThiS family protein [K03636]
- F1C79_17905: MoaD/ThiS family protein [K03636]
- F1C79_19130: molybdopterin-synthase adenylyltransferase MoeB [K21029; EC 2.7.7.80]
- moaC (F1C79_17910): cyclic pyranopterin monophosphate synthase MoaC [K03637; EC 4.6.1.17]
- moaB (F1C79_17890): molybdenum cofactor biosynthesis protein [K03638; EC 2.7.7.75]
- thiI (F1C79_21920): tRNA 4-thiouridine(8) synthase ThiI [K03151; EC 2.8.1.4]
- thiS (F1C79_26605): sulfur carrier protein ThiS [K03154]
